Glutathione redox reactions I

Organism: Musa acuminata
Source: Plant Reactome R-MAC-1119437

Inferred computationally, by protein orthology, from the curated rice pathway; names of forms and residue numbers follow that pathway's proteins.

Part of: Cofactor biosyntheses

Steps in order:

Step 1. glutathione peroxidase
Equation: H2O2 + 2 GSH -> GSSG + 2 H2O
Takes place in: cytosol
Catalyst: Glutathione peroxidase., glutathione peroxidase activity (EC 1.11.1.9)
Where:
  GSH = glutathionate(1-)
  GSSG = glutathione disulfide(2-)
  Glutathione peroxidase. = any of Ma05_g07650, Homologues of glutathione peroxidase (LOC_OS06G08670.1)
  Homologues of glutathione peroxidase (LOC_OS06G08670.1) = any of Ma07_g16210, Ma05_g26600
Followed by: step 2

Step 2. Glutathione-disulfide reductase
Equation: GSSG + NADPH + H+ -> 2 GSH + NADP+
Takes place in: cytosol
Catalyst: Glutathione-disulfide reductase., glutathione-disulfide reductase (NADPH) activity (EC 1.8.1.7)
Where:
  Glutathione-disulfide reductase. = any of Homologues of glutathione-disulfide reductase (LOC_OS02G56850.1), Ma03_g30540
  Homologues of glutathione-disulfide reductase (LOC_OS02G56850.1) = any of Ma05_g16590, Ma01_g04640
Followed by: step 1

Genes (6): Ma01_g04640, Ma03_g30540, Ma05_g07650, Ma05_g16590, Ma05_g26600, Ma07_g16210